# Aminoacyl-tRNA biosynthesis - Streptomyces broussonetiae
KEGG pathway sbro00970
Organism: Streptomyces broussonetiae (Prokaryotes > Bacteria > Actinomycetota > Streptomyces)
Genes are placed on KEGG's reference pathway by orthology. The organism may not use every step.
Only part of this genome's gene assignments is listed here.
Class: Genetic Information Processing > Translation

[Reactions]
* L-Tyrosine => L-Tyrosyl-tRNA(Tyr). ATP + L-Tyrosine + tRNA(Tyr) <=> AMP + Diphosphate + L-Tyrosyl-tRNA(Tyr) (R02918, EC 6.1.1.1). Catalysed by tyrosyl-tRNA synthetase: GQF42_11875.
* L-Alanine => L-Alanyl-tRNA. ATP + L-Alanine + tRNA(Ala) <=> AMP + Diphosphate + L-Alanyl-tRNA (R03038, EC 6.1.1.7). Catalysed by alanyl-tRNA synthetase: alaS (GQF42_10085).
* L-Arginine => L-Arginyl-tRNA(Arg). ATP + L-Arginine + tRNA(Arg) <=> AMP + Diphosphate + L-Arginyl-tRNA(Arg) (R03646, EC 6.1.1.19). Catalysed by arginyl-tRNA synthetase: argS (GQF42_25190), GQF42_29275.
* L-Asparaginyl-tRNA(Asn) => L-Aspartyl-tRNA(Asn). L-Asparaginyl-tRNA(Asn) + L-Glutamate + Orthophosphate + ADP <=> L-Aspartyl-tRNA(Asn) + L-Glutamine + ATP + H2O (R04212, EC 6.3.5.6). Catalysed by aspartyl-tRNA(Asn)/glutamyl-tRNA(Gln) amidotransferase subunit A: GQF42_03035; aspartyl-tRNA(Asn)/glutamyl-tRNA(Gln) amidotransferase subunit B: gatB (GQF42_30200); aspartyl-tRNA(Asn)/glutamyl-tRNA(Gln) amidotransferase subunit C: gatC (GQF42_30185).
* L-Cysteine => L-Cysteinyl-tRNA(Cys). ATP + L-Cysteine + tRNA(Cys) <=> AMP + Diphosphate + L-Cysteinyl-tRNA(Cys) (R03650, EC 6.1.1.16). Catalysed by cysteinyl-tRNA synthetase: GQF42_21140.
* Glutaminyl-tRNA => L-Glutamyl-tRNA(Gln). Glutaminyl-tRNA + L-Glutamate + Orthophosphate + ADP <=> L-Glutamyl-tRNA(Gln) + L-Glutamine + ATP + H2O (R03905, EC 6.3.5.7). Catalysed by aspartyl-tRNA(Asn)/glutamyl-tRNA(Gln) amidotransferase subunit A: GQF42_03035; aspartyl-tRNA(Asn)/glutamyl-tRNA(Gln) amidotransferase subunit B: gatB; aspartyl-tRNA(Asn)/glutamyl-tRNA(Gln) amidotransferase subunit C: gatC.
* Glycine => Glycyl-tRNA(Gly). ATP + Glycine + tRNA(Gly) <=> AMP + Diphosphate + Glycyl-tRNA(Gly) (R03654, EC 6.1.1.14). Catalysed by glycyl-tRNA synthetase: GQF42_15605.
* L-Histidine => L-Histidyl-tRNA(His). ATP + L-Histidine + tRNA(His) <=> AMP + Diphosphate + L-Histidyl-tRNA(His) (R03655, EC 6.1.1.21). Catalysed by histidyl-tRNA synthetase: GQF42_10120.
* L-Isoleucine => L-Isoleucyl-tRNA(Ile). ATP + L-Isoleucine + tRNA(Ile) <=> AMP + Diphosphate + L-Isoleucyl-tRNA(Ile) (R03656, EC 6.1.1.5). Catalysed by isoleucyl-tRNA synthetase: GQF42_13355.
* L-Leucine => L-Leucyl-tRNA. ATP + L-Leucine + tRNA(Leu) <=> AMP + Diphosphate + L-Leucyl-tRNA (R03657, EC 6.1.1.4). Catalysed by leucyl-tRNA synthetase: GQF42_16240.
* L-Lysine => L-Lysyl-tRNA. ATP + L-Lysine + tRNA(Lys) <=> AMP + Diphosphate + L-Lysyl-tRNA (R03658, EC 6.1.1.6). Catalysed by lysyl-tRNA synthetase, class I: GQF42_25195; lysyl-tRNA synthetase, class II: GQF42_13865, GQF42_24755, GQF42_25255, lysX (GQF42_38730).
* L-Methionine => L-Methionyl-tRNA. ATP + L-Methionine + tRNA(Met) <=> AMP + Diphosphate + L-Methionyl-tRNA (R03659, EC 6.1.1.10). Catalysed by methionyl-tRNA synthetase: GQF42_23415, GQF42_30010, GQF42_36665.
* L-Phenylalanine => L-Phenylalanyl-tRNA(Phe). ATP + L-Phenylalanine + tRNA(Phe) <=> AMP + Diphosphate + L-Phenylalanyl-tRNA(Phe) (R03660, EC 6.1.1.20). Catalysed by phenylalanyl-tRNA synthetase alpha chain: pheS (GQF42_10640); phenylalanyl-tRNA synthetase beta chain: GQF42_10635.
* L-Proline => L-Prolyl-tRNA(Pro). ATP + L-Proline + tRNA(Pro) <=> AMP + Diphosphate + L-Prolyl-tRNA(Pro) (R03661, EC 6.1.1.15). Catalysed by prolyl-tRNA synthetase: GQF42_05355, GQF42_31115.
* L-Serine => L-Seryl-tRNA(Ser). ATP + L-Serine + tRNA(Ser) <=> AMP + Diphosphate + L-Seryl-tRNA(Ser) (R03662, EC 6.1.1.11). Catalysed by seryl-tRNA synthetase: serS (GQF42_22485).
* L-Threonine => L-Threonyl-tRNA(Thr). ATP + L-Threonine + tRNA(Thr) <=> AMP + Diphosphate + L-Threonyl-tRNA(Thr) (R03663, EC 6.1.1.3). Catalysed by threonyl-tRNA synthetase: GQF42_10240, thrS (GQF42_23470).
* L-Tryptophan => L-Tryptophanyl-tRNA(Trp). ATP + L-Tryptophan + tRNA(Trp) <=> AMP + Diphosphate + L-Tryptophanyl-tRNA(Trp) (R03664, EC 6.1.1.2). Catalysed by tryptophanyl-tRNA synthetase: trpS (GQF42_26785), trpS (GQF42_33570).
* L-Valine => L-Valyl-tRNA(Val). ATP + L-Valine + tRNA(Val) <=> AMP + Diphosphate + L-Valyl-tRNA(Val) (R03665, EC 6.1.1.9). Catalysed by valyl-tRNA synthetase: GQF42_16640.
* L-Aspartate => L-Aspartyl-tRNA(Asp). tRNA(Asp) + L-Aspartate + ATP <=> L-Aspartyl-tRNA(Asp) + Diphosphate + AMP (R05577, EC 6.1.1.12). Catalysed by aspartyl-tRNA synthetase: aspS (GQF42_23395).
* L-Glutamate => L-Glutamyl-tRNA(Glu). tRNA(Glu) + L-Glutamate + ATP <=> L-Glutamyl-tRNA(Glu) + Diphosphate + AMP (R05578, EC 6.1.1.17). Catalysed by glutamyl-tRNA synthetase: GQF42_30485.
* L-Serine => L-Seryl-tRNA(Sec). ATP + L-Serine + tRNA(Sec) <=> AMP + Diphosphate + L-Seryl-tRNA(Sec) (R08218, EC 6.1.1.11). Catalysed by seryl-tRNA synthetase: serS.

[Other genes on the map]
* GQF42_37865: tRNA-Pro [K14232]
